# Phytohormone action > auxin

Organism: Zea mays
Source: MapMan bin assignment (PLAZA 5.0)

Phytohormone action > auxin > biosynthesis (24):
- LOC100037821 (flavin monooxygenase)
- LOC100192827 (Indole-3-pyruvate monooxygenase YUCCA2)
- LOC100193435 (uncharacterized LOC100193435)
- LOC100272716 (uncharacterized LOC100272716)
- LOC100280444 (uncharacterized LOC100280444)
- LOC100281570 (uncharacterized LOC100281570)
- LOC100281864 (uncharacterized LOC100281864)
- LOC100282971 (uncharacterized LOC100282971)
- LOC100282977 (uncharacterized LOC100282977)
- LOC100283420 (uncharacterized LOC100283420)
- LOC100285486 (uncharacterized LOC100285486)
- LOC100285505 (alliin lyase 2)
- LOC103629142 (indole-3-pyruvate monooxygenase YUCCA1)
- LOC103631751 (uncharacterized LOC103631751)
- LOC103634861 (tryptophan aminotransferase-related protein 2)
- LOC103640553 (indole-3-pyruvate monooxygenase YUCCA4-like)
- LOC103646858 (probable indole-3-pyruvate monooxygenase YUCCA9)
- LOC103649553 (indole-3-pyruvate monooxygenase YUCCA4)
- LOC103649700 (tryptophan aminotransferase-related protein 2-like)
- LOC103652869 (probable indole-3-pyruvate monooxygenase YUCCA10)
- LOC103655123 (probable indole-3-pyruvate monooxygenase YUCCA10)
- LOC109945481 (probable indole-3-pyruvate monooxygenase YUCCA10)
- YUC10_0
- Zm00001eb098150

Phytohormone action > auxin > perception and signal transduction (58):
LOC100193444 LOC100381576 Zm00001eb284950 LOC100272504 LOC100274580 LOC100304074 LOC100383174 LOC100284398 LOC100192924 LOC103626605 LOC100216870 Zm00001eb395730 LOC103634695 Zm00001eb156910 LOC100193994 LOC100381959 LOC100281448 LOC100216731 LOC103634643 LOC100283352 LOC103635896 LOC100194253 Zm00001eb053930 LOC100280783 Zm00001eb288530
LOC100280600 LOC100278846 LOC100273821 LOC100281739 Zm00001eb411480 LOC100286028 LOC103652898 LOC103649954 LOC100381660 LOC100283620 LOC103642136 LOC100193888 Zm00001eb028260 LOC103650054 Zm00001eb109180 LOC100285214 LOC100279375 LOC100285207 LOC100191581 LOC107522023 LOC100276114 LOC100283579 LOC100282670 LOC103626415 LOC103642400
LOC103631829 Zm00001eb255540 LOC100284262 LOC100274569 LOC100274141 LOC100284259 LOC100273242 LOC100284944

Phytohormone action > auxin > conjugation and degradation (9):
LOC100383126, LOC100285387, LOC103647150, LOC100283080, LOC100280445, LOC100285728, LOC103651132, LOC100280297, LOC100272363

Phytohormone action > auxin > transport (26):
LOC103627718, Zm00001eb126590, LOC103651075, LOC103633920, LOC103645864, LOC100281451, Zm00001eb422020, LOC103638021, Zm00001eb110990, LOC100383548, LOC103637824, LOC100381964, LOC100191787, LOC103642112, Zm00001eb036380, LOC100273930, Zm00001eb418080, LOC103649399, LOC100285745, LOC100281987, LOC103632939, LOC103654258, LOC109942375, LOC100273056, Zm00001eb312840,
LOC100125650

Identifier: 11.2
Parent bin: Phytohormone action
Child terms with annotated genes: Phytohormone action > auxin > biosynthesis (24); Phytohormone action > auxin > perception and signal transduction (58); Phytohormone action > auxin > conjugation and degradation (9); Phytohormone action > auxin > transport (26)
